# Propanoate metabolism - Phytobacter sp. MRY16-398
KEGG pathway mety00640
Organism: Phytobacter sp. MRY16-398 (Prokaryotes > Bacteria > Enterobacteria > Phytobacter)
Genes are placed on KEGG's reference pathway by orthology. The organism may not use every step.
Class: Metabolism > Carbohydrate metabolism

[Reactions]
Propenoyl-CoA <=> 3-Hydroxypropionyl-CoA. 3-Hydroxypropionyl-CoA <=> Propenoyl-CoA + H2O (R03045, EC 4.2.1.17). Catalysed by 3-hydroxyacyl-CoA dehydrogenase / enoyl-CoA hydratase / 3-hydroxybutyryl-CoA epimerase: fadJ (MRY16398_15660); 3-hydroxyacyl-CoA dehydrogenase / enoyl-CoA hydratase / 3-hydroxybutyryl-CoA epimerase / enoyl-CoA isomerase: fadB (MRY16398_53960).
(Z)-But-2-ene-1,2,3-tricarboxylate <=> (2S,3R)-3-Hydroxybutane-1,2,3-tricarboxylate. (2S,3R)-3-Hydroxybutane-1,2,3-tricarboxylate <=> (Z)-But-2-ene-1,2,3-tricarboxylate + H2O (R04425, EC 4.2.1.99). Catalysed by aconitate hydratase 2 / 2-methylisocitrate dehydratase: acnB (MRY16398_42980), MRY16398_46990.
Propanoyl-CoA <=> Propionyladenylate. Propionyladenylate + CoA <=> AMP + Propanoyl-CoA (R00926, EC 6.2.1.1). Catalysed by acetyl-CoA synthetase: acs (MRY16398_52230).
Propionyladenylate <=> Propanoate. ATP + Propanoate <=> Diphosphate + Propionyladenylate (R01354, EC 6.2.1.1). Catalysed by acetyl-CoA synthetase: acs.
Propanoyl phosphate <=> Propanoyl-CoA. Propanoyl-CoA + Orthophosphate <=> Propanoyl phosphate + CoA (R00921, EC 2.3.1.222, 2.3.1.8). Catalysed by phosphate acetyltransferase: MRY16398_16070; phosphate propanoyltransferase: pduL (MRY16398_18510).
2-Oxobutanoate <=> Propanoyl-CoA. 2-Oxobutanoate + CoA <=> Propanoyl-CoA + Formate (R06987, EC 2.3.1.54). Catalysed by formate C-acetyltransferase: MRY16398_38310.
Enzyme N6-(dihydrolipoyl)lysine => Enzyme N6-(lipoyl)lysine. Enzyme N6-(dihydrolipoyl)lysine + NAD+ <=> Enzyme N6-(lipoyl)lysine + NADH + H+ (R07618, EC 1.8.1.4). Catalysed by dihydrolipoyl dehydrogenase: lpdA (MRY16398_47020).
Propanoate <=> Propanoyl phosphate. ATP + Propanoate <=> ADP + Propanoyl phosphate (R01353, EC 2.7.2.1, 2.7.2.15). Catalysed by acetate kinase: ackA (MRY16398_16080); propionate kinase: pduW (MRY16398_18410).
Propenoyl-CoA => Propanoyl-CoA. Propanoyl-CoA + NADP+ <=> Propenoyl-CoA + NADPH + H+ (R00919, EC 1.3.1.-). Catalysed by acrylyl-CoA reductase (NADPH): yhdH (MRY16398_19150).
beta-Alanine <=> 3-Oxopropanoate. beta-Alanine + 2-Oxoglutarate <=> 3-Oxopropanoate + L-Glutamate (R00908, EC 2.6.1.19). Catalysed by 4-aminobutyrate aminotransferase: MRY16398_03430.
Acetyl-CoA => Malonyl-CoA. ATP + Acetyl-CoA + HCO3- <=> ADP + Orthophosphate + Malonyl-CoA (R00742, EC 6.4.1.2). Catalysed by acetyl-CoA carboxylase, biotin carboxylase subunit: MRY16398_05190; acetyl-CoA carboxylase carboxyl transferase subunit alpha: accA (MRY16398_46140); acetyl-CoA carboxylase carboxyl transferase subunit beta: accD (MRY16398_15840); acetyl-CoA carboxylase biotin carboxyl carrier protein: MRY16398_42080, MRY16398_05200.
Succinate <=> Succinyl-CoA. ATP + Succinate + CoA <=> ADP + Orthophosphate + Succinyl-CoA (R00405, EC 6.2.1.5). Catalysed by succinyl-CoA synthetase alpha subunit: sucD (MRY16398_40330); succinyl-CoA synthetase beta subunit: sucC (MRY16398_40340).
2-Hydroxybutanoic acid <=> 2-Oxobutanoate. 2-Hydroxybutanoic acid + NAD+ <=> 2-Oxobutanoate + NADH + H+ (R01000, EC 1.1.1.27). Catalysed by L-lactate dehydrogenase: ldh2 (MRY16398_27470).
Glycerone phosphate => Methylglyoxal. Glycerone phosphate <=> Methylglyoxal + Orthophosphate (R01016, EC 4.2.3.3). Catalysed by methylglyoxal synthase: mgsA (MRY16398_37240).
Methylglyoxal => Hydroxyacetone. Methylglyoxal + NADPH + H+ <=> Hydroxyacetone + NADP+ (R02528, EC 1.1.1.-). Catalysed by NADP-dependent alcohol dehydrogenase: MRY16398_07600.
Hydroxyacetone => Propane-1,2-diol. Propane-1,2-diol + NAD+ <=> Hydroxyacetone + NADH + H+ (R10717, EC 1.1.1.6). Catalysed by glycerol dehydrogenase: MRY16398_51700, gldA (MRY16398_55010).
(S)-Lactaldehyde <=> Methylglyoxal. (S)-Lactaldehyde + NAD+ <=> Methylglyoxal + NADH + H+ (R10715, EC 1.1.1.6). Catalysed by glycerol dehydrogenase: MRY16398_51700, gldA.
Propane-1,2-diol => Propanal. Propane-1,2-diol <=> Propanal + H2O (R02376, EC 4.2.1.28). Catalysed by propanediol dehydratase large subunit: pduC (MRY16398_18580); propanediol dehydratase medium subunit: pduD (MRY16398_18570); propanediol dehydratase small subunit: pduE (MRY16398_18560).
Propanal => Propane-1-ol. Propane-1-ol + NAD+ <=> Propanal + NADH + H+ (R02377, EC 1.1.1.202). Catalysed by 1,3-propanediol dehydrogenase: dhaT (MRY16398_51740); 1-propanol dehydrogenase: pduQ (MRY16398_18460).
Propanal => Propanoyl-CoA. Propanal + NAD+ + CoA <=> Propanoyl-CoA + NADH + H+ (R09097, EC 1.2.1.87). Catalysed by propionaldehyde dehydrogenase: pduP (MRY16398_18470).
